Lus10008197.g targets
Linum usitatissimum, PlantRegMap

Method: promoter motif matches that lie in conserved elements or pass the FunTFBS conservation filter

Targets with a functional binding site (FunTFBS) (11):
Lus10002848.g, Lus10023698.g, Lus10023054.g, Lus10042560.g, Lus10008902.g, Lus10041841.g, Lus10014657.g, Lus10012719.g, Lus10043060.g, Lus10023053.g, Lus10037108.g
